Clusters of the STRING functional association network
Organism: Citrus sinensis

Mostly uncharacterized, incl. Positive regulation of dephosphorylation, and Negative regulation of ubiquitin protein ligase activity: A0A067D9I5, A0A067DH64, A0A067E6P6, A0A067EH34, A0A067EIS3, A0A067EQA5, A0A067ES66, A0A067F0X1, A0A067FS04, A0A067G2Z8, A0A067GFB5, A0A067GSW8, A0A067GTX3
Mixed, incl. Positive regulation of dephosphorylation, and Regulation of secondary shoot formation: A0A067E6P6, A0A067EH34, A0A067ES66, A0A067FS04, A0A067G2Z8, A0A067GTX3
Mixed, incl. Negative regulation of ubiquitin protein ligase activity, and Protein JASON: A0A067DH64, A0A067EIS3, A0A067EQA5, A0A067F0X1, A0A067GSW8
Mixed, incl. At4g28100-like, and Protein BREVIS RADIX-like: A0A067E576, A0A067EKM1, A0A067F9R7, A0A067FWV7, A0A067G6Z6, A0A067GZZ2
Mostly uncharacterized, incl. Protein SOSEKI, magnoliopsida, and Non-specific lipid-transfer protein type 2: A0A067D1D0, A0A067D228, A0A067DFS0, A0A067DNR4, A0A067EFX0, A0A067EKP8, A0A067EKY7, A0A067EYW6, A0A067EZL9, A0A067F9I3, A0A067FAL8, A0A067FDF0, A0A067FHL1, A0A067FHL6, A0A067FN27, A0A067FPK5, A0A067FT01, A0A067FZ54, A0A067G035, A0A067G7F8, A0A067GB19, A0A067GNB0, A0A067GPS0, A0A067HD18
Mostly uncharacterized, incl. Protein SOSEKI, magnoliopsida, and Protein of unknown function (DUF740): A0A067D1D0, A0A067D228, A0A067DFS0, A0A067DNR4, A0A067EKP8, A0A067EKY7, A0A067EYW6, A0A067FAL8, A0A067FHL1, A0A067FHL6, A0A067FN27, A0A067FT01, A0A067FZ54, A0A067G035, A0A067G7F8, A0A067GB19, A0A067GPS0
Mostly uncharacterized, incl. Protein SOSEKI, magnoliopsida, and Kelch motif: A0A067D1D0, A0A067DNR4, A0A067EKP8, A0A067EKY7, A0A067EYW6, A0A067FHL6, A0A067FN27, A0A067FT01, A0A067G035, A0A067G7F8, A0A067GPS0
Mixed, incl. Protein SOSEKI, magnoliopsida, and Kelch motif: A0A067D1D0, A0A067DNR4, A0A067EYW6, A0A067FN27, A0A067FT01, A0A067G035
Mixed, incl. Eukaryotic aspartyl protease, and Protein of unknown function DUF761, plant: A0A067EKP8, A0A067EKY7, A0A067FHL6, A0A067G7F8, A0A067GPS0
Mixed, incl. Protein of unknown function (DUF740), and Protein BPS1, chloroplastic: A0A067D228, A0A067DFS0, A0A067FAL8, A0A067FHL1, A0A067FZ54, A0A067GB19
Mixed, incl. Protein BPS1, chloroplastic, and Protein OCTOPUS-like: A0A067DIE2, A0A067DY73, A0A067E0V6, A0A067E2J0, A0A067E2X1, A0A067EH47, A0A067F9W9, A0A067F9Y1, A0A067FJA1, A0A067FN14, A0A067FTL8, A0A067G2M8, A0A067GI84, A0A067GIS6, A0A067GNC0, A0A067GPP2, A0A067H043, A0A067H5L3, A0A067H7Z2
Mixed, incl. Protein OCTOPUS-like, and Protein JASON: A0A067E0V6, A0A067E2J0, A0A067E2X1, A0A067EH47, A0A067F9W9, A0A067FJA1, A0A067FN14, A0A067FTL8, A0A067G2M8, A0A067GI84, A0A067GNC0, A0A067GPP2, A0A067H7Z2
Mixed, incl. Protein of unknown function (DUF740), and Peptidyl-threonine modification: A0A067E2J0, A0A067E2X1, A0A067EH47, A0A067FJA1, A0A067FTL8, A0A067G2M8, A0A067GI84
Mixed, incl. Filament-like plant protein, and FBD domain: A0A067D4Q5, A0A067DFF3, A0A067DQT8, A0A067E002, A0A067E651, A0A067ENV7, A0A067F6C0, A0A067F9S4, A0A067F9X4, A0A067FBN9, A0A067HAW4
Mixed, incl. FBD domain, and Negative regulation of protein catabolic process: A0A067D4Q5, A0A067E002, A0A067ENV7, A0A067F6C0, A0A067F9S4, A0A067F9X4
Mixed, incl. Pantothenate kinase activity, and Transcription factor RADIALIS-like: A0A067DL81, A0A067DNV8, A0A067DVE6, A0A067DXJ8, A0A067FPC3
PADRE domain: A0A067D5U8, A0A067FNH9, A0A067FUD9, A0A067GAZ4, A0A067GDS9, A0A067HC38, A0A067HGF9
Mixed, incl. WEB family, and Protein CHUP1-like: A0A067E2D7, A0A067E7P3, A0A067EB01, A0A067EDE2, A0A067EVI5, A0A067FIF8, A0A067FRZ4, A0A067FS06, A0A067G0J9, A0A067GDZ2, A0A067GIT3, A0A067GX86
WEB family, and Regulation of exocyst localization: A0A067E2D7, A0A067EB01, A0A067EDE2, A0A067EVI5, A0A067FIF8, A0A067FS06
tRNA synthetases class I (C) catalytic domain, and rRNA (guanine) methyltransferase activity: A0A067DEC5, A0A067DL31, A0A067FKB1, A0A067FQ36, A0A067GBB2
Mixed, incl. Protein SPIRAL1-like, and Domain of unknown function (DUF4408): A0A067DZG0, A0A067FQK1, A0A067G9Q1, A0A067GKD3, A0A067GL49
Mixed, incl. Response to mannitol, and Ribonuclease T2, eukaryotic: A0A067D3T0, A0A067E196, A0A067FKV5, A0A067GC77, A0A067GQN1, A0A067H5U2
Mixed, incl. Endoplasmic reticulum vesicle transporter, and Mitochondrial tRNA processing: A0A067D256, A0A067D9Y7, A0A067DC00, A0A067DDZ6, A0A067DFW8, A0A067DP16, A0A067DQQ8, A0A067E0X1, A0A067E1Y0, A0A067E5B7, A0A067E6P1, A0A067E8X6, A0A067E991, A0A067ECE7, A0A067ECN8, A0A067FAA2, A0A067FC64, A0A067FCV4, A0A067FDJ5, A0A067FUI9, A0A067FUK7, A0A067GME1, A0A067GMP1, A0A067GMQ6, A0A067GUT1, A0A067GXF8, A0A067HAM0
Mostly uncharacterized, incl. Purine permease, plant, and Protein glutamine dumper: A0A067CYZ8, A0A067D0M2, A0A067D2U1, A0A067D3C8, A0A067D4T6, A0A067D6N1, A0A067D8N4, A0A067D9E4, A0A067DBM7, A0A067DD58, A0A067DDZ7, A0A067DE97, A0A067DEZ6, A0A067DH69, A0A067DHX2, A0A067DIB1, A0A067DK54, A0A067DW17, A0A067DXA5, A0A067DYL2, A0A067E6U3, A0A067EA74, A0A067ED95, A0A067EL57, A0A067EUW3, A0A067EXJ9, A0A067F2X2, A0A067F5V9, A0A067F7Q3, A0A067F971, A0A067FAD5, A0A067FCW7, A0A067FFU2, A0A067FG36, A0A067FJ20, A0A067FJY6, A0A067FRC3, A0A067FSL0, A0A067FUB4, A0A067FVK1, A0A067G0T5, A0A067G1B6, A0A067G4J4, A0A067G5F6, A0A067G7H5, A0A067GBE0, A0A067GEG3, A0A067GER5, A0A067GHA1, A0A067GIF3, A0A067GKV8, A0A067GLW7, A0A067GPW8, A0A067H0I0, A0A067H0M9, A0A067H1X4, A0A067H3D1, A0A067H4W5, A0A067H6Y7
Mostly uncharacterized, incl. Protein of unknown function DUF620, and Protein glutamine dumper: A0A067D0M2, A0A067D2U1, A0A067D3C8, A0A067D4T6, A0A067D6N1, A0A067D9E4, A0A067DBM7, A0A067DD58, A0A067DEZ6, A0A067DH69, A0A067DHX2, A0A067DIB1, A0A067DK54, A0A067DXA5, A0A067DYL2, A0A067E6U3, A0A067EA74, A0A067EL57, A0A067EXJ9, A0A067F2X2, A0A067F7Q3, A0A067F971, A0A067FAD5, A0A067FCW7, A0A067FG36, A0A067FJ20, A0A067FJY6, A0A067FSL0, A0A067FUB4, A0A067G0T5, A0A067G1B6, A0A067G4J4, A0A067G5F6, A0A067GEG3, A0A067GER5, A0A067GHA1, A0A067GIF3, A0A067GKV8, A0A067GLW7, A0A067GPW8, A0A067H0I0, A0A067H1X4, A0A067H3D1, A0A067H4W5, A0A067H6Y7
Mostly uncharacterized, incl. Protein of unknown function DUF620, and Protein glutamine dumper: A0A067D0M2, A0A067D2U1, A0A067D3C8, A0A067D6N1, A0A067D9E4, A0A067DBM7, A0A067DD58, A0A067DEZ6, A0A067DH69, A0A067DHX2, A0A067DIB1, A0A067DK54, A0A067DXA5, A0A067DYL2, A0A067E6U3, A0A067EA74, A0A067EL57, A0A067EXJ9, A0A067F2X2, A0A067F7Q3, A0A067F971, A0A067FAD5, A0A067FCW7, A0A067FJ20, A0A067FJY6, A0A067FSL0, A0A067FUB4, A0A067G0T5, A0A067G1B6, A0A067G4J4, A0A067G5F6, A0A067GEG3, A0A067GHA1, A0A067GKV8, A0A067GLW7, A0A067H0I0, A0A067H1X4, A0A067H3D1, A0A067H4W5, A0A067H6Y7
Mostly uncharacterized, incl. Protein glutamine dumper, and Protein of unknown function DUF620: A0A067D0M2, A0A067D2U1, A0A067D3C8, A0A067D6N1, A0A067D9E4, A0A067DBM7, A0A067DD58, A0A067DH69, A0A067DHX2, A0A067DIB1, A0A067DXA5, A0A067DYL2, A0A067E6U3, A0A067EA74, A0A067EL57, A0A067EXJ9, A0A067F2X2, A0A067F7Q3, A0A067F971, A0A067FAD5, A0A067FJ20, A0A067FSL0, A0A067G4J4, A0A067G5F6, A0A067GHA1, A0A067GKV8, A0A067H0I0, A0A067H1X4, A0A067H3D1, A0A067H4W5, A0A067H6Y7
Mostly uncharacterized, incl. Protein glutamine dumper, and Protein of unknown function DUF620: A0A067D0M2, A0A067D2U1, A0A067D3C8, A0A067D6N1, A0A067D9E4, A0A067DBM7, A0A067DD58, A0A067DH69, A0A067DHX2, A0A067DIB1, A0A067DXA5, A0A067DYL2, A0A067E6U3, A0A067EA74, A0A067EL57, A0A067F2X2, A0A067F7Q3, A0A067F971, A0A067FJ20, A0A067FSL0, A0A067G5F6, A0A067GHA1, A0A067H0I0, A0A067H1X4, A0A067H4W5, A0A067H6Y7
Mixed, incl. Protein glutamine dumper, and NmrA-like domain: A0A067D0M2, A0A067D3C8, A0A067D9E4, A0A067DBM7, A0A067DH69, A0A067DYL2, A0A067E6U3, A0A067EA74, A0A067F7Q3, A0A067FSL0, A0A067H0I0, A0A067H1X4, A0A067H6Y7
Mixed, incl. Protein glutamine dumper, and Protein of unknown function (DUF620): A0A067D0M2, A0A067DBM7, A0A067DYL2, A0A067F7Q3, A0A067H1X4
Mixed, incl. Endoplasmic reticulum vesicle transporter, and Mitochondrial tRNA processing: A0A067D256, A0A067DC00, A0A067DFW8, A0A067DP16, A0A067DQQ8, A0A067E0X1, A0A067E1Y0, A0A067E5B7, A0A067E8X6, A0A067E991, A0A067ECN8, A0A067FC64, A0A067FCV4, A0A067FDJ5, A0A067GME1, A0A067GMP1, A0A067GMQ6
Mixed, incl. At4g28100-like, and Protein of unknown function (DUF679): A0A067DHX2, A0A067DXA5, A0A067EL57, A0A067F2X2, A0A067G5F6, A0A067H4W5
Mixed, incl. Mitochondrial tRNA processing, and tRNA methyl transferase HUP domain: A0A067DC00, A0A067DP16, A0A067DQQ8, A0A067E0X1, A0A067E1Y0, A0A067E8X6, A0A067E991, A0A067ECN8, A0A067FCV4, A0A067FDJ5, A0A067GME1, A0A067GMQ6
Mixed, incl. miRNA-mediated gene silencing, and Protein POLAR-like: A0A067EXJ9, A0A067FAD5, A0A067G4J4, A0A067GKV8, A0A067H3D1
Mitochondrial tRNA processing, and tRNA methyl transferase HUP domain: A0A067E1Y0, A0A067E8X6, A0A067E991, A0A067ECN8, A0A067FCV4, A0A067FDJ5, A0A067GME1
Mixed, incl. Uncharacterized protein At4g22758-like, and BAG-associated GRAM protein 1-like: A0A067DEZ6, A0A067FCW7, A0A067FJY6, A0A067G1B6, A0A067GEG3
Mixed, incl. Protein glutamine dumper, and Purine permease, plant: A0A067D4T6, A0A067FG36, A0A067GER5, A0A067GIF3, A0A067GPW8
Mixed, incl. Cupin, and Protein glutamine dumper: A0A067D8N4, A0A067DDZ7, A0A067DW17, A0A067EUW3, A0A067F5V9, A0A067GBE0
Mixed, incl. Petal formation-expressed, and Purine permease, plant: A0A067D6G3, A0A067D906, A0A067DCP8, A0A067FGA3, A0A067GI05, A0A067GJI2, A0A067GK64
Mixed, incl. Plant invertase/pectin methylesterase inhibitor, and Promoter-specific chromatin binding: A0A067DQS3, A0A067E2S8, A0A067F5Z9, A0A067F9Z0, A0A067FCH4
